CTP biosynthesis via salvage pathway in Periconia macrospinosa

Class: Pyrimidine metabolism. Proteins placed by automatic annotation (unreviewed entries).

Sub-pathway: CTP from cytidine
Step 1 of 3: uridine/cytidine kinase (EC 2.7.1.48). Genes: DM02DRAFT_612148 (A0A2V1DZC8)
  cytidine + ATP = CMP + ADP + H(+) [RHEA:24674]
  uridine + ATP = UMP + ADP + H(+) [RHEA:16825]
